Paraburkholderia_fungorum_MAG_07_testmultiplegenomes (TheMEMOLab/SalmonMicrobialGenomeAtlas_SMGA): Nitrogen metabolism
Organism: Paraburkholderia fungorum
3 reactions and 2 genes.

- Cyanate + proton + Bicarbonate <=> Carbamate + Carbon dioxide in the cytosol. Cyanate C-N-lyase, encoded by Paraburkholderia_fungorum_MAG_07__testmultiplegenomes.RAST.CDS.7920.
- Nicotinamide adenine dinucleotide - reduced + 2 Nitric oxide + 2 O2 => proton + Nicotinamide adenine dinucleotide + 2 Nitrate in the cytosol. nitric oxide dioxygenase (EC 1.14.12.17), encoded by Paraburkholderia_fungorum_MAG_07__testmultiplegenomes.RAST.CDS.5948.
- Nicotinamide adenine dinucleotide phosphate - reduced + 2 Nitric oxide + 2 O2 => proton + Nicotinamide adenine dinucleotide phosphate + 2 Nitrate in the cytosol. nitric oxide dioxygenase (EC 1.14.12.17), encoded by Paraburkholderia_fungorum_MAG_07__testmultiplegenomes.RAST.CDS.5948.